Protein modification > acetylation > N-terminal acetylase (NAA60)
Dioscorea dumetorum, MapMan bin assignment (PLAZA 5.0)

Identifier: 18.2.7
Parent bin: Protein modification > acetylation

Genes assigned to this bin (1):
- DDU612G0032
